# Acarbose and validamycin biosynthesis - Edaphobacter albus
KEGG pathway edg00525
Organism: Edaphobacter albus (Prokaryotes > Bacteria > Acidobacteriota > Edaphobacter)
The steps and any description are KEGG's general ones. This genome's genes are matched to them by orthology.
Class: Metabolism > Biosynthesis of other secondary metabolites

Reactions
- D-Glucose 1-phosphate => dTDP-glucose. dTTP + D-Glucose 1-phosphate <=> Diphosphate + dTDP-glucose (R02328, EC 2.7.7.24). Catalysed by glucose-1-phosphate thymidylyltransferase: rfbA (H7846_02190).
- dTDP-glucose => dTDP-4-oxo-6-deoxy-D-glucose. dTDP-glucose <=> dTDP-4-oxo-6-deoxy-D-glucose + H2O (R06513, EC 4.2.1.46). Catalysed by dTDP-glucose 4,6-dehydratase: rfbB (H7846_02185), H7846_10605.
